NAD Metabolism in Sulfitobacter donghicola DSW 25 KCTC 12864 JCM 14565
Subsystem of EMBL GEMs Sulfitobacter donghicola DSW 25 KCTC 12864 JCM 14565, a genome-scale metabolic model of Sulfitobacter donghicola DSW 25 KCTC 12864 JCM 14565. It holds 5 reactions and 4 genes.
The model file names no subsystems; reactions are grouped by the subsystem or pathway that their identifiers have in BiGG, VMH, KEGG or MetaCyc, so a group may be only a fragment of its pathway.

1. Nicotinate-mononucleotide adenylyltransferase, EC 6.3.5.1
   ATP + Deamino-NAD+ + L-Glutamine + H2O -> AMP + L-Glutamate + H+ + NAD+ + Diphosphate  (cytosol)
   Genes: WP_025058477.1

2. Nicotinamide ribonucleotide phosphohydrolase, EC 3.1.3.5
   H2O + NMN -> Phosphate + N Ribosylnicotinamide C11H15N2O5  (cytosol)
   Genes: WP_025058326.1 or WP_025060385.1

3. Purine nucleoside phosphorylase, EC 2.4.2.1
   Phosphate + N Ribosylnicotinamide C11H15N2O5 <-> H+ + Nicotinamide + Alpha-D-Ribose 1-phosphate  (cytosol)
   Genes: WP_025058309.1

4. Nucleotide phosphatase, EC 2.4.2.1
   H+ + Nicotinate + Alpha-D-Ribose 1-phosphate -> Phosphate + Nicotinate D-ribonucleoside  (cytosol)

5. Nicotinate D-ribonucleotide synthase (ATP), EC 2.7.1.173
   ATP + Nicotinate D-ribonucleoside -> ADP + H+ + Nicotinate D-ribonucleotide  (cytosol)
   Genes: WP_025058326.1 or WP_025060385.1

Genes: WP_025058477.1, WP_025058326.1, WP_025060385.1, WP_025058309.1